Organism: Callithrix jacchus

Receptors in cell-cell communication lists:
GHSR: listed by ConnectomeDB2025; inferred from the human pair; PMID 29233536

Ligand: LEAP2